Organism: Prosthecobacter gellanilyticus. Proteins placed by automatic annotation (unreviewed entries).

Sub-pathway: sn-glycerol 3-phosphate from glycerol
Step 1 of 1: glycerol kinase (EC 2.7.1.30). Genes: glpK (BGE01nite_48560, A0A512MFQ4)
  glycerol + ATP = sn-glycerol 3-phosphate + ADP + H(+) [RHEA:21644]

Pathway: glycerol degradation via glycerol kinase pathway (polyol metabolism) in Prosthecobacter gellanilyticus.
